Cellular respiration > tricarboxylic acid cycle > 2-oxoglutarate dehydrogenase complex
Chondrus crispus, MapMan bin assignment (Mercator4 X4, Ensembl Plants 39)

Identifier: 2.3.4
Parent bin: Cellular respiration > tricarboxylic acid cycle
Child terms with annotated genes: Cellular respiration > tricarboxylic acid cycle > 2-oxoglutarate dehydrogenase complex > E1 component (1); Cellular respiration > tricarboxylic acid cycle > 2-oxoglutarate dehydrogenase complex > E2 component (1); Cellular respiration > tricarboxylic acid cycle > 2-oxoglutarate dehydrogenase complex > E3 component (1)

Cellular respiration > tricarboxylic acid cycle > 2-oxoglutarate dehydrogenase complex > E1 component (1):
- CHC_T00008312001 (2-oxoglutarate dehydrogenase, E1 component)

Cellular respiration > tricarboxylic acid cycle > 2-oxoglutarate dehydrogenase complex > E2 component (1):
CHC_T00010023001

Cellular respiration > tricarboxylic acid cycle > 2-oxoglutarate dehydrogenase complex > E3 component (1):
- CHC_T00010287001 (lipoamide dehydrogenase)
